Pathway: Ribosome - Brasilonema octagenarum
KEGG pathway box03010
Organism: Brasilonema octagenarum (Prokaryotes > Bacteria > Cyanobacteriota > Brasilonema)
The steps and any description are KEGG's general ones. This genome's genes are matched to them by orthology.
Only part of this genome's gene assignments is listed here.
Class: Genetic Information Processing > Translation

[Genes]
- rplK (DP113_29755): large subunit ribosomal protein L11 [K02867]
- DP113_14845: 50S ribosomal protein L14 [K02874]
- DP113_14860: 50S ribosomal protein L16 [K02878]
- DP113_14820: 50S ribosomal protein L18 [K02881]
- rplU (DP113_13860): large subunit ribosomal protein L21 [K02888]
- DP113_14870: 50S ribosomal protein L22 [K02890]
- DP113_21550: 50S ribosomal protein L25 [K02897]
- DP113_14895: 50S ribosomal protein L3 [K02906]
- rpmG (DP113_03385): large subunit ribosomal protein L33 [K02913]
- rpmH (DP113_08440): large subunit ribosomal protein L34 [K02914]
- rpmI (DP113_03065): large subunit ribosomal protein L35 [K02916]
- rpsP (DP113_10370): small subunit ribosomal protein S16 [K02959]
- rpsR (DP113_03390): small subunit ribosomal protein S18 [K02963]
- rpsB (DP113_03920): small subunit ribosomal protein S2 [K02967]
- rpsC (DP113_14865): small subunit ribosomal protein S3 [K02982]
- rpsD (DP113_04545): small subunit ribosomal protein S4 [K02986]
- rpsE (DP113_14815): small subunit ribosomal protein S5 [K02988]
- DP113_14830: 30S ribosomal protein S8 [K02994]
